Clusters of the STRING functional association network
Organism: Emergencia timonensis

Mixed, incl. Virion, and Peptidase M18: DW099_09160, GCA_900086585_04185, DW099_09165, DW099_09170, DW099_09175
Mixed, incl. Proton-conducting membrane transporter, and CoA-transferase family III: DW099_14600, DW099_14595, DW099_14590, DW099_14585, DW099_13275, DW099_13270, DW099_13265, DW099_13260, DW099_13255, DW099_13250, DW099_13245, DW099_13240, GCA_900086585_02111, DW099_13235, DW099_05300, GCA_900086585_03356
Mixed, incl. Proton-conducting membrane transporter, and Solute:proton antiporter activity: DW099_13275, DW099_13270, DW099_13265, DW099_13260, DW099_13255, DW099_13250, DW099_13245, DW099_13240, GCA_900086585_02111, DW099_13235
Mixed, incl. Solute:proton antiporter activity, and Proton-conducting membrane transporter: DW099_13275, DW099_13270, DW099_13265, DW099_13255, DW099_13235
Mixed, incl. CoA-transferase family III, and BCCT transporter family: DW099_14600, DW099_14595, DW099_14590, DW099_14585, DW099_05300, GCA_900086585_03356
Mixed, incl. Glycine betaine transport, and ABC-type glycine betaine transport system, substrate-binding domain: GCA_900086585_00298, DW099_19215, DW099_19210, DW099_19205, DW099_19200, DW099_19195, DW099_19190, DW099_19180, DW099_03115, DW099_03120, DW099_03125, DW099_03130, DW099_03135, DW099_03140, DW099_03150, DW099_03215, DW099_03220, DW099_03160, DW099_03165, DW099_03170, DW099_03175, DW099_03365, DW099_03370
Mixed, incl. Glycine betaine transport, and ABC-type glycine betaine transport system, substrate-binding domain: GCA_900086585_00298, DW099_19215, DW099_19210, DW099_19205, DW099_19200, DW099_19195, DW099_19190, DW099_19180, DW099_03135, DW099_03140, DW099_03365, DW099_03370
Glycine betaine transport, and ABC-type glycine betaine transport system, substrate-binding domain: DW099_19195, DW099_19190, DW099_03135, DW099_03140, DW099_03365, DW099_03370
Mixed, incl. Macro domain, and Protein deacylation: GCA_900086585_00298, DW099_19215, DW099_19210, DW099_19205, DW099_19200
Mixed, incl. Rhs repeat-associated core, and Quorum sensing: DW099_03150, DW099_03215, DW099_03220, DW099_03160, DW099_03165, DW099_03170, DW099_03175
Aminotransferase class V domain, and Sulfur relay system: DW099_10455, DW099_14980, DW099_14975, DW099_05630, DW099_05895, mnmA, nifU, nifS, DW099_08080, thiI, DW099_09755
Sulfur relay system: mnmA, nifU, nifS, DW099_08080, thiI, DW099_09755
Mixed, incl. Methanogenesis, and Hydantoinase/oxoprolinase: DW099_11015, DW099_17315, DW099_17310, DW099_17305, DW099_17290, DW099_17285, DW099_17280, DW099_17275, DW099_14645, DW099_14640, DW099_14635, DW099_14630, DW099_14625, DW099_14620, DW099_13415, DW099_13390, DW099_13385, DW099_13380, DW099_13375, DW099_13370, DW099_13365, DW099_13360, DW099_13355, DW099_13350, pylB, pylC, DW099_13335, pylD, DW099_13325, DW099_13315, DW099_13310, DW099_13305, DW099_13300, DW099_13285, GCA_900086585_02552, GCA_900086585_02553, DW099_01380, DW099_01385, DW099_01390, DW099_02180, DW099_02185, DW099_06055, DW099_06060, DW099_06065, DW099_06070, DW099_06075, DW099_06080, DW099_06085, DW099_06090, DW099_06095, GCA_900086585_03540, DW099_06100, DW099_06105, DW099_07980, DW099_09410
Mixed, incl. Methanogenesis, and Hydantoinase/oxoprolinase: DW099_11015, DW099_17315, DW099_17310, DW099_17305, DW099_17290, DW099_17285, DW099_17280, DW099_17275, DW099_14645, DW099_14640, DW099_14635, DW099_14630, DW099_14625, DW099_14620, DW099_13415, DW099_13390, DW099_13385, DW099_13380, DW099_13375, DW099_13370, DW099_13365, DW099_13360, DW099_13355, DW099_13350, pylB, pylC, DW099_13335, pylD, GCA_900086585_02552, GCA_900086585_02553, DW099_01380, DW099_01385, DW099_01390, DW099_02180, DW099_02185, DW099_06055, DW099_06060, DW099_06065, DW099_06070, DW099_06075, DW099_06080, DW099_06085, DW099_06090, DW099_06095, GCA_900086585_03540, DW099_06100, DW099_06105, DW099_09410
Mixed, incl. Methanogenesis, and Hydantoinase/oxoprolinase: DW099_11015, DW099_17315, DW099_17310, DW099_17305, DW099_17290, DW099_17285, DW099_17280, DW099_17275, DW099_14645, DW099_14640, DW099_14635, DW099_14630, DW099_14625, DW099_14620, DW099_13415, DW099_13390, DW099_13385, DW099_13380, DW099_13375, DW099_13370, DW099_13365, DW099_13360, DW099_13355, DW099_13350, pylB, pylC, DW099_13335, pylD, GCA_900086585_02552, GCA_900086585_02553, DW099_01380, DW099_01385, DW099_01390, DW099_02180, DW099_02185, DW099_09410
Methanogenesis, and Hydantoinase/oxoprolinase: DW099_11015, DW099_17315, DW099_17310, DW099_17305, DW099_17290, DW099_17285, DW099_17280, DW099_17275, DW099_13415, DW099_13390, DW099_13385, DW099_13380, DW099_13375, DW099_13370, DW099_13365, DW099_13360, DW099_13355, DW099_13350, pylB, pylC, DW099_13335, pylD, GCA_900086585_02552, GCA_900086585_02553, DW099_01380, DW099_01385, DW099_01390, DW099_02180, DW099_02185, DW099_09410
Methanogenesis, and Hydantoinase/oxoprolinase: DW099_11015, DW099_17290, DW099_17285, DW099_17280, DW099_17275, DW099_13415, DW099_13390, DW099_13385, DW099_13380, DW099_13375, DW099_13370, DW099_13365, DW099_13360, DW099_13355, DW099_13350, pylB, pylC, DW099_13335, pylD, GCA_900086585_02552, GCA_900086585_02553, DW099_01380, DW099_01385, DW099_01390, DW099_09410
Methanogenesis, and Hydantoinase/oxoprolinase: DW099_11015, DW099_17290, DW099_17285, DW099_17280, DW099_17275, DW099_13415, DW099_13390, DW099_13385, DW099_13380, DW099_13375, DW099_13370, DW099_13365, DW099_13360, DW099_13355, DW099_13350, pylB, pylC, DW099_13335, pylD, DW099_09410
Methanogenesis, and Methionine synthase activity: DW099_13390, DW099_13385, DW099_13380, DW099_13375, DW099_13370, DW099_13365, DW099_13360, DW099_13355, DW099_13350, pylB, pylC, DW099_13335, pylD
Dimethylamine methyltransferase MtbB, and Trimethylamine methyltransferase activity: DW099_13390, DW099_13385, DW099_13380, DW099_13375, DW099_13370
Hydantoinase/oxoprolinase, and MttB-like superfamily: DW099_11015, DW099_17290, DW099_17285, DW099_17280, DW099_17275, DW099_13415, DW099_09410
Dimethylamine methyltransferase (Dimeth_PyL), and MttB-like superfamily: GCA_900086585_02552, GCA_900086585_02553, DW099_01380, DW099_01385, DW099_01390
Mixed, incl. B12 binding domain, and Sodium/solute symporter: DW099_14640, DW099_14635, DW099_14630, DW099_14625, DW099_14620
Mixed, incl. Methanogenesis, and PocR domain: DW099_06055, DW099_06060, DW099_06065, DW099_06070, DW099_06075, DW099_06080, DW099_06085, DW099_06090, DW099_06095, GCA_900086585_03540, DW099_06100, DW099_06105
Mixed, incl. Acetylornithine deacetylase activity, and MttB-like superfamily: DW099_06075, DW099_06080, DW099_06085, DW099_06090, DW099_06095, GCA_900086585_03540
Mixed, incl. Zinc chaperone CobW-like, C-terminal, and L-lysine transport: DW099_13325, DW099_13315, DW099_13310, DW099_13305, DW099_13300
Aminotransferase class V domain, and Iron-sulfur cluster assembly: DW099_10455, DW099_14980, DW099_14975, DW099_05630, DW099_05895
Mixed, incl. Cell activation, and 4-hydroxyproline metabolic process: DW099_10540, DW099_10545, DW099_10935, DW099_11025, DW099_11030, DW099_11035, DW099_11040, proC-2, DW099_11050, DW099_11055, DW099_11060, DW099_11065, proC-3, DW099_17260, DW099_17205, DW099_17165, proC-6, DW099_13520, DW099_13515, DW099_00535, DW099_00540, DW099_00545
4-hydroxyproline metabolic process, and Cell activation: DW099_10935, proC-3, DW099_17260, DW099_17205, DW099_17165, proC-6, DW099_13520, DW099_13515, DW099_00535, DW099_00540, DW099_00545
4-hydroxyproline metabolic process: DW099_13520, DW099_13515, DW099_00535, DW099_00540, DW099_00545
Cell activation, and NAD binding domain of 6-phosphogluconate dehydrogenase: DW099_10935, proC-3, DW099_17205, DW099_17165, proC-6
Mixed, incl. Aspartate dehydrogenase, and Dehydratase family: DW099_11025, DW099_11030, DW099_11035, DW099_11040, proC-2, DW099_11050
Mixed, incl. Ornithine metabolic process, and Cysteine synthase activity: DW099_17640, DW099_17645, DW099_17650, DW099_18135, DW099_18140, DW099_18160, DW099_18165, DW099_18170, DW099_18175, DW099_18180, DW099_10530, DW099_10535, DW099_10950, DW099_10955, DW099_10960, DW099_10965, DW099_10970, proC, DW099_10980, DW099_10985, DW099_10990, DW099_10995, DW099_11000, nhaC-7, DW099_17200, DW099_17195, DW099_17190, DW099_13435, alr-3, DW099_13425, DW099_13420, nhaC-12, DW099_00180, DW099_00185, DW099_00190
Mixed, incl. Ornithine metabolic process, and Cysteine synthase activity: DW099_17640, DW099_17645, DW099_17650, DW099_18135, DW099_18140, DW099_18160, DW099_18165, DW099_18170, DW099_18175, DW099_18180, DW099_10530, DW099_10535, DW099_10950, DW099_10955, DW099_10960, DW099_10965, DW099_10970, proC, DW099_10980, DW099_10985, DW099_10990, DW099_10995, DW099_11000, nhaC-7, DW099_17200, DW099_17195, DW099_17190, DW099_00180, DW099_00185, DW099_00190
Ornithine metabolic process, and D-Lysine 5,6-aminomutase alpha subunit: DW099_17640, DW099_17645, DW099_17650, DW099_18135, DW099_18140, DW099_18160, DW099_18165, DW099_18170, DW099_18175, DW099_18180, DW099_10530, DW099_10535, DW099_17200, DW099_17195, DW099_17190, DW099_00180, DW099_00185, DW099_00190
Ornithine metabolic process, and D-Lysine 5,6-aminomutase alpha subunit: DW099_18135, DW099_18140, DW099_18160, DW099_18165, DW099_18170, DW099_18175, DW099_18180, DW099_10530, DW099_10535, DW099_00180, DW099_00185, DW099_00190
D-Arginine and D-ornithine metabolism, and Ornithine metabolic process: DW099_18160, DW099_18165, DW099_18170, DW099_18175, DW099_18180
Mostly uncharacterized, incl. Antibiotic biosynthesis monooxygenase, and Protein MutL: DW099_10955, DW099_10960, DW099_10965, DW099_10970, proC, DW099_10980, DW099_10985, DW099_10990, DW099_10995, DW099_11000, nhaC-7
Mixed, incl. Antibiotic biosynthesis monooxygenase, and Tetratricopeptide repeat: DW099_10980, DW099_10985, DW099_10990, DW099_10995, DW099_11000, nhaC-7
Mixed, incl. Rhodanese-like domain, and Carbon-sulfur lyase activity: DW099_11195, DW099_12150, DW099_12630, DW099_14030, msrB, DW099_13565, DW099_02955, DW099_06575, DW099_06580, DW099_07215, DW099_08195, GCA_900086585_03995, DW099_08615, DW099_08620
